ADP-L-glycero-beta-D-manno-heptose biosynthesis in Vibrio tapetis subsp. tapetis

Class: Nucleotide-sugar biosynthesis. Proteins placed by automatic annotation (unreviewed entries).

Sub-pathway: ADP-L-glycero-beta-D-manno-heptose from D-glycero-beta-D-manno-heptose 7-phosphate
Step 1 of 4: D-glycero-beta-D-manno-heptose-7-phosphate kinase (EC 2.7.1.167); D-glycero-beta-D-manno-heptose 1-phosphate adenylyltransferase (EC 2.7.7.70). Genes: rfaE (VTAP4600_A0205, A0A2N8Z8F5)
  D-glycero-beta-D-manno-heptose 7-phosphate + ATP = D-glycero-beta-D-manno-heptose 1,7-bisphosphate + ADP + H(+) [RHEA:27473]
  D-glycero-beta-D-manno-heptose 1-phosphate + ATP + H(+) = ADP-D-glycero-beta-D-manno-heptose + diphosphate [RHEA:27465]
Step 4 of 4: ADP-glyceromanno-heptose 6-epimerase (EC 5.1.3.20). Genes: waaD (VTAP4600_A3063, A0A2N8ZGH6)
  ADP-D-glycero-beta-D-manno-heptose = ADP-L-glycero-beta-D-manno-heptose [RHEA:17577]
